A KEGG organism pathway
Organism: Lactobacillus xylocopicola (Prokaryotes > Bacteria > Bacilli > Lactobacillus)
The steps and any description are KEGG's general ones. This genome's genes are matched to them by orthology.

## Reactions
UDP-N-acetyl-alpha-D-glucosamine => UDP-N-acetyl-3-(1-carboxyvinyl)-D-glucosamine. Phosphoenolpyruvate + UDP-N-acetyl-alpha-D-glucosamine <=> UDP-N-acetyl-3-(1-carboxyvinyl)-D-glucosamine + Orthophosphate (R00660, EC 2.5.1.7). Catalysed by UDP-N-acetylglucosamine 1-carboxyvinyltransferase: murA (KIM322_12380).
UDP-N-acetyl-3-(1-carboxyvinyl)-D-glucosamine => UDP-N-acetylmuramate. UDP-N-acetylmuramate + NAD+ <=> UDP-N-acetyl-3-(1-carboxyvinyl)-D-glucosamine + NADH + H+ (R03191, EC 1.3.1.98). Catalysed by UDP-N-acetylmuramate dehydrogenase: murB (KIM322_05410).
UDP-N-acetylmuramate => UDP-N-acetylmuramoyl-L-alanine. ATP + UDP-N-acetylmuramate + L-Alanine <=> ADP + Orthophosphate + UDP-N-acetylmuramoyl-L-alanine (R03193, EC 6.3.2.8). Catalysed by UDP-N-acetylmuramate--alanine ligase: murC (KIM322_10110).
UDP-N-acetylmuramoyl-L-alanine => UDP-N-acetylmuramoyl-L-alanyl-D-glutamate. ATP + UDP-N-acetylmuramoyl-L-alanine + D-Glutamate <=> ADP + Orthophosphate + UDP-N-acetylmuramoyl-L-alanyl-D-glutamate (R02783, EC 6.3.2.9). Catalysed by UDP-N-acetylmuramoylalanine--D-glutamate ligase: murD (KIM322_06580).
UDP-N-acetylmuramoyl-L-alanyl-gamma-D-glutamyl-L-lysine + D-Alanyl-D-alanine => UDPMurNAc(oyl-L-Ala-D-gamma-Glu-L-Lys-D-Ala-D-Ala). ATP + UDP-N-acetylmuramoyl-L-alanyl-gamma-D-glutamyl-L-lysine + D-Alanyl-D-alanine <=> ADP + Orthophosphate + UDPMurNAc(oyl-L-Ala-D-gamma-Glu-L-Lys-D-Ala-D-Ala) (R04573, EC 6.3.2.10). Catalysed by UDP-N-acetylmuramoyl-tripeptide--D-alanyl-D-alanine ligase: murF (KIM322_12050).
UDPMurNAc(oyl-L-Ala-D-gamma-Glu-L-Lys-D-Ala-D-Ala) + di-trans,poly-cis-Undecaprenyl phosphate => MurAc(oyl-L-Ala-D-gamma-Glu-L-Lys-D-Ala-D-Ala)-diphospho-undecaprenol. UDPMurNAc(oyl-L-Ala-D-gamma-Glu-L-Lys-D-Ala-D-Ala) + di-trans,poly-cis-Undecaprenyl phosphate <=> UMP + MurAc(oyl-L-Ala-D-gamma-Glu-L-Lys-D-Ala-D-Ala)-diphospho-undecaprenol (R05629, EC 2.7.8.13). Catalysed by phospho-N-acetylmuramoyl-pentapeptide-transferase: mraY (KIM322_06570).
MurAc(oyl-L-Ala-D-gamma-Glu-L-Lys-D-Ala-D-Ala)-diphospho-undecaprenol => Undecaprenyl-diphospho-N-acetylmuramoyl-(N-acetylglucosamine)-L-alanyl-gamma-D-glutamyl-L-lysyl-D-alanyl-D-alanine. MurAc(oyl-L-Ala-D-gamma-Glu-L-Lys-D-Ala-D-Ala)-diphospho-undecaprenol + UDP-N-acetyl-alpha-D-glucosamine <=> Undecaprenyl-diphospho-N-acetylmuramoyl-(N-acetylglucosamine)-L-alanyl-gamma-D-glutamyl-L-lysyl-D-alanyl-D-alanine + UDP (R05662, EC 2.4.1.227). Catalysed by UDP-N-acetylglucosamine--N-acetylmuramyl-(pentapeptide) pyrophosphoryl-undecaprenol N-acetylglucosamine transferase: murG (KIM322_06590).
Undecaprenyl-diphospho-N-acetylmuramoyl-(N-acetylglucosamine)-L-alanyl-gamma-D-glutamyl-L-lysyl-D-alanyl-D-alanine => Undecaprenyl-diphospho-N-acetylmuramoyl-(N-acetylglucosamine)-L-alanyl-D-isoglutaminyl-L-lysyl-D-alanyl-D-alanine. ATP + Undecaprenyl-diphospho-N-acetylmuramoyl-(N-acetylglucosamine)-L-alanyl-gamma-D-glutamyl-L-lysyl-D-alanyl-D-alanine + Ammonia <=> ADP + Orthophosphate + Undecaprenyl-diphospho-N-acetylmuramoyl-(N-acetylglucosamine)-L-alanyl-D-isoglutaminyl-L-lysyl-D-alanyl-D-alanine (R05030, EC 6.3.5.13). Catalysed by lipid II isoglutaminyl synthase (glutamine-hydrolysing): cobQ (KIM322_14070); lipid II isoglutaminyl synthase (glutamine-hydrolysing): KIM322_06170.
UDP-N-acetylmuramoyl-L-alanyl-D-glutamate => UDP-N-acetylmuramoyl-L-alanyl-gamma-D-glutamyl-meso-2,6-diaminopimelate. ATP + UDP-N-acetylmuramoyl-L-alanyl-D-glutamate + meso-2,6-Diaminoheptanedioate <=> ADP + Orthophosphate + UDP-N-acetylmuramoyl-L-alanyl-gamma-D-glutamyl-meso-2,6-diaminopimelate (R02788, EC 6.3.2.13). Catalysed by UDP-N-acetylmuramoyl-L-alanyl-D-glutamate--2,6-diaminopimelate ligase: murE (KIM322_02260).
UDP-N-acetylmuramoyl-L-alanyl-gamma-D-glutamyl-meso-2,6-diaminopimelate + D-Alanyl-D-alanine => UDP-N-acetylmuramoyl-L-alanyl-D-glutamyl-6-carboxy-L-lysyl-D-alanyl-D-alanine. ATP + UDP-N-acetylmuramoyl-L-alanyl-gamma-D-glutamyl-meso-2,6-diaminopimelate + D-Alanyl-D-alanine <=> ADP + Orthophosphate + UDP-N-acetylmuramoyl-L-alanyl-D-glutamyl-6-carboxy-L-lysyl-D-alanyl-D-alanine (R04617, EC 6.3.2.10). Catalysed by UDP-N-acetylmuramoyl-tripeptide--D-alanyl-D-alanine ligase: murF.
UDP-N-acetylmuramoyl-L-alanyl-D-glutamyl-6-carboxy-L-lysyl-D-alanyl-D-alanine + di-trans,poly-cis-Undecaprenyl phosphate => Undecaprenyl-diphospho-N-acetylmuramoyl-L-alanyl-D-glutamyl-meso-2,6-diaminopimeloyl-D-alanyl-D-alanine. UDP-N-acetylmuramoyl-L-alanyl-D-glutamyl-6-carboxy-L-lysyl-D-alanyl-D-alanine + di-trans,poly-cis-Undecaprenyl phosphate <=> UMP + Undecaprenyl-diphospho-N-acetylmuramoyl-L-alanyl-D-glutamyl-meso-2,6-diaminopimeloyl-D-alanyl-D-alanine (R05630, EC 2.7.8.13). Catalysed by phospho-N-acetylmuramoyl-pentapeptide-transferase: mraY.
Undecaprenyl-diphospho-N-acetylmuramoyl-L-alanyl-D-glutamyl-meso-2,6-diaminopimeloyl-D-alanyl-D-alanine => Undecaprenyl-diphospho-N-acetylmuramoyl-(N-acetylglucosamine)-L-alanyl-D-glutamyl-meso-2,6-diaminopimeloyl-D-alanyl-D-alanine. Undecaprenyl-diphospho-N-acetylmuramoyl-L-alanyl-D-glutamyl-meso-2,6-diaminopimeloyl-D-alanyl-D-alanine + UDP-N-acetyl-alpha-D-glucosamine <=> Undecaprenyl-diphospho-N-acetylmuramoyl-(N-acetylglucosamine)-L-alanyl-D-glutamyl-meso-2,6-diaminopimeloyl-D-alanyl-D-alanine + UDP (R05032, EC 2.4.1.227). Catalysed by UDP-N-acetylglucosamine--N-acetylmuramyl-(pentapeptide) pyrophosphoryl-undecaprenol N-acetylglucosamine transferase: murG.
UDP-N-acetyl-3-(1-carboxyvinyl)-D-glucosamine => UDP-N-acetylmuramate. UDP-N-acetylmuramate + NADP+ <=> UDP-N-acetyl-3-(1-carboxyvinyl)-D-glucosamine + NADPH + H+ (R03192, EC 1.3.1.98). Catalysed by UDP-N-acetylmuramate dehydrogenase: murB.
D-Alanine <=> D-Alanyl-D-alanine. ATP + 2 D-Alanine <=> ADP + Orthophosphate + D-Alanyl-D-alanine (R01150, EC 6.3.2.4). Catalysed by D-alanine-D-alanine ligase: ddl (KIM322_01400).
trans,trans-Farnesyl diphosphate => di-trans,poly-cis-Undecaprenyl diphosphate. trans,trans-Farnesyl diphosphate + 8 Isopentenyl diphosphate <=> di-trans,poly-cis-Undecaprenyl diphosphate + 8 Diphosphate (R06447, EC 2.5.1.31). Catalysed by undecaprenyl diphosphate synthase: uppS (KIM322_08940).
di-trans,poly-cis-Undecaprenyl diphosphate => di-trans,poly-cis-Undecaprenyl phosphate. di-trans,poly-cis-Undecaprenyl diphosphate + H2O <=> di-trans,poly-cis-Undecaprenyl phosphate + Orthophosphate (R05627, EC 3.6.1.27). Catalysed by undecaprenyl-diphosphatase: KIM322_10410.

## Other genes on the map
KIM322_07660: penicillin-binding protein 1A [K05366; EC 2.4.99.28, 3.4.16.4]
pbpF (KIM322_10240): penicillin-binding protein [K12555; EC 2.4.99.28, 3.4.16.4]
KIM322_06560: penicillin-binding protein [K08724]
KIM322_09820: penicillin-binding protein [K21465]
vanY (KIM322_10370): D-alanyl-D-alanine carboxypeptidase [K07258; EC 3.4.16.4]

Name of this pathway: Peptidoglycan biosynthesis - Lactobacillus xylocopicola
KEGG pathway lxo00550
Class: Metabolism > Glycan biosynthesis and metabolism
